Protoporphyrin-IX biosynthesis in Euglenaformis proxima

Class: Porphyrin-containing compound metabolism. Proteins placed by automatic annotation (unreviewed entries).

Sub-pathway: 5-aminolevulinate from L-glutamyl-tRNA(Glu)
Step 1 of 2: glutamyl-tRNA reductase (EC 1.2.1.70). Genes: A0A1L3A3E7
  (S)-4-amino-5-oxopentanoate + tRNA(Glu) + NADP(+) = L-glutamyl-tRNA(Glu) + NADPH + H(+) [RHEA:12344]
Step 2 of 2: glutamate-1-semialdehyde 2,1-aminomutase (EC 5.4.3.8). Genes: A0A1L3A3D0
  (S)-4-amino-5-oxopentanoate = 5-aminolevulinate [RHEA:14265]

Sub-pathway: coproporphyrinogen-III from 5-aminolevulinate
Step 1 of 4: porphobilinogen synthase (EC 4.2.1.24). Genes: A0A1L3A3L2
  2 5-aminolevulinate = porphobilinogen + 2 H2O + H(+) [RHEA:24064]
Step 4 of 4: uroporphyrinogen decarboxylase (EC 4.1.1.37). Genes: A0A1L3A3Y0, A0A1L3A423
  uroporphyrinogen III + 4 H(+) = coproporphyrinogen III + 4 CO2 [RHEA:19865]
  uroporphyrinogen I + 4 H(+) = coproporphyrinogen I + 4 CO2 [RHEA:31239]

Sub-pathway: protoporphyrin-IX from protoporphyrinogen-IX
Step 1 of 1: protoporphyrinogen oxidase (EC 1.3.3.4). Genes: A0A1L3A3P4
  protoporphyrinogen IX + 3 O2 = protoporphyrin IX + 3 H2O2 [RHEA:25576]

Not placed at a step:
Other members. Genes: A0A1L3A3H6, A0A1L3A3M1, A0A1L3A3S5, A0A1L3A3X1, A0A1L3A3X2, A0A1L3A3X5, A0A1L3A409
